Gut microbiome atlas model msp_1737: Citrate cycle (TCA cycle)
Organism: Bacteroides stercorirosoris (metagenomic species pangenome msp_1737)
12 reactions.
The model file names no subsystems; reactions are grouped by the subsystem or pathway that their identifiers have in BiGG, VMH, KEGG or MetaCyc, so a group may be only a fragment of its pathway.

reaction | equation | compartment | EC | gene rule | PMID
Oxalosuccinate:NADP+ oxidoreductase (decarboxylating) | H+ + Oxalosuccinate → CO2 + 2-Oxoglutarate | cytosol | 1.1.1.42 | - | -
2-oxoglutarate:ferredoxin oxidoreductase (decarboxylating) | CoA + 2-Oxoglutarate + 2 Oxidizedferredoxin → CO2 + 2 H+ + Succinyl-CoA + 2 Reducedferredoxin | cytosol | 1.2.7.3 | - | -
Succinate:CoA ligase (ADP-forming) | ATP + CoA + Succinate ⇌ ADP + Phosphate + Succinyl-CoA | cytosol | 6.2.1.4, 6.2.1.5 | - | -
succinyl-CoA:enzyme N6-(dihydrolipoyl)lysine S-succinyltransferase | Succinyl-CoA + Dihydrolipoamide ⇌ CoA + S-Succinyldihydrolipoamide | cytosol | 2.3.1.61 | - | -
(S)-malate:NAD+ oxidoreductase | NAD + L-Malate ⇌ NADH + Oxaloacetate + H+ | cytosol | 1.1.1.37 | - | -
Pyruvate:carbon-dioxide ligase (ADP-forming) | ATP + Pyruvate + H2CO3 ⇌ ADP + Phosphate + Oxaloacetate + H+ | cytosol | 6.4.1.1 | - | -
Citrate oxaloacetate-lyase ((pro-3S)-CH2COO- -> acetyl-CoA) | H2O + Acetyl-CoA + Oxaloacetate → CoA + H+ + Citrate | cytosol | 2.3.3.1, 2.3.3.3, 4.1.3.7 | - | -
citrate hydro-lyase | Citrate ⇌ H2O + cis-Aconitate | cytosol | 4.2.1.3, 4.2.1.4 | - | -
isocitrate hydro-lyase | Isocitrate ⇌ H2O + cis-Aconitate | cytosol | 4.2.1.3 | - | -
(S)-Malate hydro-lyase | L-Malate ⇌ H2O + Fumarate | cytosol | 4.2.1.2 | - | -
Succinate:ubiquinone oxidoreductase | Succinate + Q ⇌ Fumarate + QH2 | cytosol | 1.3.5.1 | - | -
Isocitrate:NADP+ oxidoreductase (decarboxylating) | NADPH + H+ + Oxalosuccinate → NADP + Isocitrate | cytosol | 1.1.1.42 | - | -